Heme O biosynthesis in Micromonospora echinofusca

Class: Porphyrin-containing compound metabolism. Proteins placed by automatic annotation (unreviewed entries).

Sub-pathway: heme O from protoheme
Step 1 of 1: heme o synthase (EC 2.5.1.141). Genes: ctaB (GA0070610_1546, A0A1C5G5X5)
  heme b + (2E,6E)-farnesyl diphosphate + H2O = Fe(II)-heme o + diphosphate [RHEA:28070]
